Organism: Ananas comosus
Source: MapMan bin assignment (PLAZA 5.0)

Genes assigned to this bin (1):
- LOC109725681 (molybdopterin synthase sulfur carrier subunit-like)

MapMan bin: Coenzyme metabolism > molybdenum cofactor biosynthesis > molybdopterin biosynthesis > molybdopterin synthase complex > sulfur carrier component CNX7
Identifier: 7.1.2.2.2
Parent bin: Coenzyme metabolism > molybdenum cofactor biosynthesis > molybdopterin biosynthesis > molybdopterin synthase complex
